Protein biosynthesis > ribosome biogenesis > rRNA biosynthesis > ITS2 rRNA removal > polynucleotide kinase (GRC3)
Zea mays, MapMan bin assignment (MapMan store resource 537)

Identifier: 17.1.1.9.2
Parent bin: Protein biosynthesis > ribosome biogenesis > rRNA biosynthesis > ITS2 rRNA removal

Genes assigned to this bin (1):
- LOC100191258 (Polynucleotide 5'-hydroxyl-kinase NOL9)
